Organism: Amborella trichopoda
Source: MapMan bin assignment (PLAZA 5.0)

Endoribonuclease (4):
ATR0705G157, ATR1101G088, ATR1101G102, ATR1120G201

Protein-only (2):
ATR0315G067, ATR0800G162

RNase P complex (9):
ATR0618G001, ATR0736G228, ATR0584G126, ATR0680G148, ATR0796G043, ATR0787G117, ATR0693G226, ATR0680G137, ATR0579G170

MapMan bin: RNA processing > ribonuclease activities
Identifier: 16.6
Parent bin: RNA processing
Child terms with annotated genes: RNA processing > ribonuclease activities > endoribonuclease (RNase Z) (4); RNA processing > ribonuclease activities > protein-only ribonuclease (RNase P) (2); RNA processing > ribonuclease activities > RNA-dependent RNase P complex (9)
